Pathway: Histidine metabolism - Thauera humireducens Piv1
KEGG pathway thau00340
Organism: Thauera humireducens Piv1 (Prokaryotes > Bacteria > Betaproteobacteria > Thauera)
The steps and any description are KEGG's general ones. This genome's genes are matched to them by orthology.
Class: Metabolism > Amino acid metabolism

[Histidine biosynthesis, PRPP => histidine (module M00026, complete in this genome)]
1) 5-Phospho-alpha-D-ribose 1-diphosphate <=> 1-(5-Phospho-D-ribosyl)-ATP. 1-(5-Phospho-D-ribosyl)-ATP + Diphosphate <=> ATP + 5-Phospho-alpha-D-ribose 1-diphosphate (R01071, EC 2.4.2.17). Catalysed by ATP phosphoribosyltransferase: hisG (C4PIVTH_0599); ATP phosphoribosyltransferase regulatory subunit: hisZ (C4PIVTH_0428).
2) 1-(5-Phospho-D-ribosyl)-ATP => Phosphoribosyl-AMP. 1-(5-Phospho-D-ribosyl)-ATP + H2O <=> Phosphoribosyl-AMP + Diphosphate (R04035, EC 3.6.1.31). Catalysed by phosphoribosyl-ATP pyrophosphohydrolase: hisE (C4PIVTH_0591).
3) Phosphoribosyl-AMP => 5-(5-Phospho-D-ribosylaminoformimino)-1-(5-phosphoribosyl)-imidazole-4-carboxamide. Phosphoribosyl-AMP + H2O <=> 5-(5-Phospho-D-ribosylaminoformimino)-1-(5-phosphoribosyl)-imidazole-4-carboxamide (R04037, EC 3.5.4.19). Catalysed by phosphoribosyl-AMP cyclohydrolase: hisI (C4PIVTH_0592).
4) 5-(5-Phospho-D-ribosylaminoformimino)-1-(5-phosphoribosyl)-imidazole-4-carboxamide <=> N-(5'-Phospho-D-1'-ribulosylformimino)-5-amino-1-(5''-phospho-D-ribosyl)-4-imidazolecarboxamide (R04640, EC 5.3.1.16). Catalysed by phosphoribosylformimino-5-aminoimidazole carboxamide ribotide isomerase: hisA (C4PIVTH_0594), C4PIVTH_3709.
5) N-(5'-Phospho-D-1'-ribulosylformimino)-5-amino-1-(5''-phospho-D-ribosyl)-4-imidazolecarboxamide => D-erythro-1-(Imidazol-4-yl)glycerol 3-phosphate. N-(5'-Phospho-D-1'-ribulosylformimino)-5-amino-1-(5''-phospho-D-ribosyl)-4-imidazolecarboxamide + L-Glutamine <=> D-erythro-1-(Imidazol-4-yl)glycerol 3-phosphate + 1-(5'-Phosphoribosyl)-5-amino-4-imidazolecarboxamide + L-Glutamate (R04558, EC 4.3.2.10). Catalysed by imidazole glycerol-phosphate synthase subunit HisF: hisF (C4PIVTH_0593); imidazole glycerol-phosphate synthase subunit HisH: hisH (C4PIVTH_0595).
6) D-erythro-1-(Imidazol-4-yl)glycerol 3-phosphate => 3-(Imidazol-4-yl)-2-oxopropyl phosphate. D-erythro-1-(Imidazol-4-yl)glycerol 3-phosphate <=> 3-(Imidazol-4-yl)-2-oxopropyl phosphate + H2O (R03457, EC 4.2.1.19). Catalysed by imidazoleglycerol-phosphate dehydratase: hisB (C4PIVTH_0596).
7) 3-(Imidazol-4-yl)-2-oxopropyl phosphate <=> L-Histidinol phosphate. L-Histidinol phosphate + 2-Oxoglutarate <=> 3-(Imidazol-4-yl)-2-oxopropyl phosphate + L-Glutamate (R03243, EC 2.6.1.9). Catalysed by histidinol-phosphate aminotransferase: hisC (C4PIVTH_0156), hisC (C4PIVTH_0597).
8) L-Histidinol phosphate => L-Histidinol. L-Histidinol phosphate + H2O <=> L-Histidinol + Orthophosphate (R03013, EC 3.1.3.15). Catalysed by histidinol-phosphatase: C4PIVTH_2519.
9) L-Histidinol => L-Histidinal. L-Histidinol + NAD+ <=> L-Histidinal + NADH + H+ (R03012, EC 1.1.1.23). Catalysed by histidinol dehydrogenase: hisD (C4PIVTH_0598).
10) L-Histidinal => L-Histidine. L-Histidinal + H2O + NAD+ <=> L-Histidine + NADH + H+ (R01163, EC 1.1.1.23). Catalysed by histidinol dehydrogenase: hisD.

[Further reactions]
L-Glutamate + L-Cysteine => gamma-L-Glutamyl-L-cysteine. ATP + L-Glutamate + L-Cysteine <=> ADP + Orthophosphate + gamma-L-Glutamyl-L-cysteine (R00894, EC 6.3.2.2). Catalysed by glutamate---cysteine ligase: C4PIVTH_1105.

[Modules complete in this genome]
Histidine biosynthesis, PRPP => histidine (M00026)
